Organism: Erythranthe guttata

Inferred computationally, by protein orthology, from the curated rice pathway; names of forms and residue numbers follow that pathway's proteins.

Steps (the source gives no order; links and order are inferred where one step's product is used by another):

(1) Desaturation of Naringenin
Reaction: naringenin + 2OG + O2 => apigenin + SUCCA + H2O + CO2
Takes place in: cytosol
Catalyst: Homologues of CYP93G1, flavone synthase activity (EC 1.14.20.5)
Where:
  naringenin = (S)-naringenin
  2OG = 2-oxoglutarate(2-)
  SUCCA = succinate(2-)
  Homologues of CYP93G1 = any of Migut.D02145.1, Migut.D02138.1
Followed by: step 2

(2) Conversion of apigenein to luteolin
Reaction: NADPH + apigenin + O2 => H2O + luteolin + NADP+
Takes place in: cytosol

(3) Conversion of chrysoeriol to selgin
Reaction: Chrysoeriol + O2 + NADPH => H2O + Selgin + NADP+
Takes place in: cytosol
Catalyst: Homologues of CYP75B4 [endoplasmic reticulum membrane], flavonoid 3'-monooxygenase activity (EC 1.14.14.82)
Where:
  Chrysoeriol = 4',5,7-trihydroxy-3'-methoxyflavone
  Selgin = 3'-O-methyltricetin
  Homologues of CYP75B4 = any of Migut.O00721.1, Migut.D01697.1

Participating genes (4): Migut.D01697.1, Migut.D02138.1, Migut.D02145.1, Migut.O00721.1

These steps make up the pathway: Tricin biosynthesis
Plant Reactome R-MGU-9609573; GO: flavonoid biosynthetic process (GO:0009813)

Part of: Secondary metabolism